Organism: Homo sapiens
Category: Drug Action

## Description
Pafolacianine is a folate analogue used for the treatment of ovarian cancer. It targets the folate receptor in cancer cells where they are overexpressed. Pafolacianine binds to the receptor and is absorbed via receptor-mediated endocytosis. It is an optical imaging drug that binds to the overexpressed folate receptors in cancer cells that allows the visualization of the tumors. The metabolism of pafolacianine is not known, with the knowledge cytochrome P450 enzymes do not metabolize the drug. It is administered intravenously and is eliminated through the urine and feces.

## Reactions among these elements
1. Adenosine triphosphate + Tetrahydrofolic acid + Formic acid => Adenosine diphosphate + 10-Formyltetrahydrofolate + Phosphate; catalyst: Monofunctional C1-tetrahydrofolate synthase, mitochondrial (MTHFD1L)
2. 10-Formyltetrahydrofolate + Hydrogen Ion <=> 5,10-Methenyltetrahydrofolic acid + Water; catalyst: Bifunctional methylenetetrahydrofolate dehydrogenase/cyclohydrolase, mitochondrial (MTHFD2)
3. 5,10-Methenyltetrahydrofolic acid + NADH <=> 5,10-Methylene-THF + NAD; catalyst: Bifunctional methylenetetrahydrofolate dehydrogenase/cyclohydrolase, mitochondrial (MTHFD2)
4. 5,10-Methylene-THF + NADP => 5,10-Methenyltetrahydrofolic acid + NADPH; catalyst: Bifunctional methylenetetrahydrofolate dehydrogenase/cyclohydrolase, mitochondrial (MTHFD2)
5. Dihydrofolic acid + NADP <=> Folic acid + NADPH; catalyst: Dihydrofolate reductase (DHFR), dihydrofolate reductase
6. Folic acid + 2 NADPH + 2 Hydrogen Ion => Tetrahydrofolic acid + 2 NADP; catalyst: dihydrofolate reductase
7. Tetrahydrofolic acid + NADP <=> Dihydrofolic acid + NADPH; catalyst: Dihydrofolate reductase (DHFR), dihydrofolate reductase
8. NAD + Tetrahydrofolic acid + Glycine => Hydrogen Ion + NADH + 5,10-Methylene-THF

## Proteins
Proton-coupled folate transporter (SLC46A1, Q96NT5); Mitochondrial folate transporter/carrier (SLC25A32, Q9H2D1); Folate receptor beta (FOLR2, P14207); Dihydrofolate reductase (DHFR, P00374); Gamma-glutamyl hydrolase (GGH, Q92820); Monofunctional C1-tetrahydrofolate synthase, mitochondrial (MTHFD1L, Q6UB35); Bifunctional methylenetetrahydrofolate dehydrogenase/cyclohydrolase, mitochondrial (MTHFD2, P13995)

## Compounds and other labels in the diagram
10-Formyltetrahydrofolate; 5,10-Methenyltetrahydrofolic acid; 5,10-Methylene-THF; Adenosine diphosphate; Adenosine triphosphate; Amino acid; Dihydrofolic acid; Folic acid; Formic acid; Glycine; Hydrogen Ion; L-Glutamic acid; Magnesium; NAD; NADH; NADP; NADPH; Phosphate; Tetrahydrofolic acid; Tetrahydrofolyl-[Glu](n); Thymidine; Water

## References
PMID 32292641, PMID 31362825, PMID 27868096, PMID 21876184, PMID 6323448, PMID 6687716, PMID 8816764, PMID 10570974, PMID 15489334, PMID 12937168, PMID 15013446, PMID 14574404

Pathway: Pafolacianine Action Pathway (SMP0126305, PW127898)